One subsystem of ecHepG2_batch (ecModels, ecHepG2), a genome-scale metabolic model of Homo sapiens: 15 reactions and 10 genes.

1. (No1)
   acetoacetyl-CoA [cytosol] + acetyl-CoA [cytosol] + H2O [cytosol] + 0.0066613 prot_Q01581 [extracellular] => CoA [cytosol] + HMG-CoA [cytosol]
   Genes: HMGCS1

2. (No1)
   (R)-5-diphosphomevalonate [cytosol] + ATP [cytosol] + 6.1728e-05 prot_P53602 [extracellular] => ADP [cytosol] + CO2 [cytosol] + isopentenyl-pPP [cytosol] + Pi [cytosol]
   Genes: MVD

3. (arm)
   dimethylallyl-PP + isopentenyl-pPP => pmet_HMR_1457  (cytosol)
   Genes: GGPS1 or FDPS

4. (No1)
   2.8935e-08 prot_O95749 [extracellular] + pmet_HMR_1457 [cytosol] => geranyl-PP [cytosol] + PPi [cytosol]
   Genes: GGPS1

5. (arm)
   geranyl-PP + isopentenyl-pPP => pmet_HMR_1460  (cytosol)
   Genes: GGPS1 or FDPS

6. (No1)
   2.8935e-08 prot_O95749 [extracellular] + pmet_HMR_1460 [cytosol] => farnesyl-PP [cytosol] + PPi [cytosol]
   Genes: GGPS1

7. (No2)
   0.00024428 prot_P14324 [extracellular] + pmet_HMR_1460 [cytosol] => farnesyl-PP [cytosol] + PPi [cytosol]
   Genes: FDPS

8. (No2)
   0.00024428 prot_P14324 [extracellular] + pmet_HMR_1457 [cytosol] => geranyl-PP [cytosol] + PPi [cytosol]
   Genes: FDPS

9. (No1)
   H+ [cytosol] + NADH [cytosol] + O2 [cytosol] + provitamin D3 [cytosol] + 0.0038052 prot_Q02318 [extracellular] => 27alpha-hydroxy-7-dehydrocholesterol [cytosol] + H2O [cytosol] + NAD+ [cytosol]
   Genes: CYP27A1

10. (No1)
   H+ [cytosol] + NADPH [cytosol] + zymosterol [cytosol] + 0.0016244 prot_Q15392 [extracellular] => cholestenol [cytosol] + NADP+ [cytosol]
   Genes: DHCR24

11. (No1)
   HMG-CoA [mitochondria] + 0.0021872 prot_P35914 [extracellular] => acetoacetate [mitochondria] + acetyl-CoA [mitochondria]
   Genes: HMGCL

12. (No1)
   acetoacetate [mitochondria] + ATP [mitochondria] + CoA [mitochondria] + 6.3371e-05 prot_Q86V21 [extracellular] => acetoacetyl-CoA [mitochondria] + AMP [mitochondria] + PPi [mitochondria]
   Genes: AACS

13. (No1)
   2 H+ [peroxisome] + HMG-CoA [peroxisome] + 2 NADPH [peroxisome] + 0.012077 prot_P04035 [extracellular] => (R)-mevalonate [peroxisome] + CoA [peroxisome] + 2 NADP+ [peroxisome]
   Genes: HMGCR

14. (No1)
   acetoacetyl-CoA [peroxisome] + CoA [peroxisome] + 9.4162e-06 prot_Q9BWD1 [extracellular] => 2 acetyl-CoA [peroxisome]
   Genes: ACAT2

15. (reversible) (No1)
   2 acetyl-CoA [peroxisome] + 3.0864e-07 prot_Q9BWD1 [extracellular] => acetoacetyl-CoA [peroxisome] + CoA [peroxisome]
   Genes: ACAT2

Subsystem: Cholesterol metabolism